Clostridium drakei SL1

Carbohydrate-active enzymes of this genome, by CAZy family (locus or protein name [GenBank protein]).
Taxonomy ID: 332101
Lineage: cellular organisms; Bacteria; Bacillati; Bacillota; Clostridia; Eubacteriales; Clostridiaceae; Clostridium
Glycoside Hydrolases (GH) in 24 proteins; GlycosylTransferases (GT) in 47 proteins; Carbohydrate Esterases (CE) in 10 proteins; Carbohydrate-Binding Modules (CBM) in 7 proteins

GH1
  B9W14_12200 [AWI05233.1]
  B9W14_09525 [AWI04718.1]
GH13
  B9W14_12295 [AWI05252.1]
GH18
  B9W14_18580 [AWI06417.1]
  B9W14_07845 [AWI04411.1]
  B9W14_17475 [AWI06221.1]
  B9W14_11585 [AWI05114.1]
GH23
  B9W14_20455 [AWI06766.1]
  B9W14_21955 [AWI07021.1]
GH25
  B9W14_20545 [AWI06783.1]
  B9W14_06095 [AWI04081.1]
GH73
  B9W14_25040 [AWI07567.1]
  B9W14_13105 [AWI05400.1]
  B9W14_10920 [AWI04986.1]
GH77
  B9W14_22625 [AWI07149.1]
GH113
  B9W14_12285 [AWI05250.1]
GH127
  B9W14_08375 [AWI04507.1]
GH146
  B9W14_08370 [AWI04506.1]
GHnc
  B9W14_05990 [AWI04063.1]
GT2
  B9W14_13065 [AWI07770.1]
  B9W14_21310 [AWI06921.1]
  B9W14_07835 [AWI04409.1]
  B9W14_18385 [AWI06382.1]
  B9W14_01520 [AWI03227.1]
  B9W14_01945 [AWI03307.1]
  B9W14_20955 [AWI06860.1]
  B9W14_16950 [AWI06117.1]
  B9W14_16955 [AWI06118.1]
  B9W14_07170 [AWI04286.1]
  B9W14_07095 [AWI04273.1]
  B9W14_21375 [AWI06934.1]
  B9W14_05205 (fragment) [AWI03912.1]
  B9W14_01920 [AWI03302.1]
  B9W14_02425 [AWI03398.1]
GT4
  B9W14_20905 [AWI07829.1]
  B9W14_25325 [AWI07620.1]
  B9W14_25300 [AWI07615.1]
  B9W14_20960 [AWI06861.1]
  B9W14_21305 [AWI06920.1]
  B9W14_21380 [AWI06935.1]
  B9W14_10815 [AWI04966.1]
  B9W14_18405 [AWI06386.1]
  B9W14_18400 [AWI06385.1]
  B9W14_04965 [AWI03865.1]
  B9W14_20965 [AWI06862.1]
  B9W14_18410 [AWI06387.1]
GT5
  B9W14_06160 [AWI04094.1]
GT26
  B9W14_18415 [AWI06388.1]
  B9W14_20870 [AWI06846.1]
GT28
  B9W14_25385 [AWI07630.1]
  B9W14_07475 [AWI04344.1]
  B9W14_03830 [AWI03647.1]
GT35
  B9W14_17860 [AWI06290.1]
  B9W14_06155 [AWI04093.1]
GT51
  B9W14_15360 [AWI05818.1]
  B9W14_20835 [AWI06839.1]
GT84+GH189+GH94
  B9W14_22455 [AWI07116.1]
GT119
  B9W14_04320 [AWI03742.1]
  B9W14_19975 [AWI06674.1]
  B9W14_01900 [AWI03298.1]
  B9W14_23060 [AWI07231.1]
GT121
  B9W14_20910 [AWI06853.1]
GT133
  B9W14_20950 [AWI06859.1]
GTnc
  B9W14_21385 [AWI06936.1]
  B9W14_18390 [AWI06383.1]
  B9W14_04055 [AWI03689.1]
CE4
  B9W14_01170 [AWI07685.1]
  B9W14_17815 [AWI06282.1]
  B9W14_01675 [AWI03256.1]
  B9W14_21445 [AWI06947.1]
  B9W14_11300 [AWI05057.1]
  B9W14_18990 [AWI06491.1]
  B9W14_21500 [AWI06958.1]
  B9W14_17670 [AWI06255.1]
  B9W14_06680 [AWI04196.1]
  B9W14_15410 [AWI05825.1]
CBM34+GH13
  B9W14_06150 [AWI04092.1]
CBM48+GH13
  B9W14_06175 [AWI04097.1]
CBM50
  B9W14_25345 [AWI07624.1]
  B9W14_07585 [AWI04365.1]
  B9W14_07785 [AWI04400.1]
CBM50+CBM50
  B9W14_05890 [AWI04046.1]
CBM50+CBM50+GH18
  B9W14_10500 [AWI04908.1]